Protein glycosylation in Campylobacter portucalensis

Class: Protein modification. Proteins placed by automatic annotation (unreviewed entries).

Other members. Genes: F1B92_00045 (A0A6L5WGX1)
